A KEGG organism pathway
Organism: Linepithema humile (Argentine ant) (Eukaryotes > Animals > Insects > Hymenoptera)
Projected from a reference pathway through KEGG orthologs, so not all of it need apply to this organism.

## Reaction sequence 1
Step 1: Pyruvate + Thiamin diphosphate => 2-(alpha-Hydroxyethyl)thiamine diphosphate. Pyruvate + Thiamin diphosphate <=> 2-(alpha-Hydroxyethyl)thiamine diphosphate + CO2 (R00014, EC 1.2.4.1). Catalysed by pyruvate dehydrogenase E1 component subunit alpha: 105667497, 105679856; pyruvate dehydrogenase E1 component subunit beta: 105674247, Pdhb (105675422).
Step 2: 2-(alpha-Hydroxyethyl)thiamine diphosphate + Enzyme N6-(lipoyl)lysine <=> [Dihydrolipoyllysine-residue acetyltransferase] S-acetyldihydrolipoyllysine + Thiamin diphosphate (R03270, EC 1.2.4.1). Catalysed by pyruvate dehydrogenase E1 component subunit alpha: 105667497, 105679856; pyruvate dehydrogenase E1 component subunit beta: 105674247, Pdhb.
Step 3: [Dihydrolipoyllysine-residue acetyltransferase] S-acetyldihydrolipoyllysine => Acetyl-CoA + Enzyme N6-(dihydrolipoyl)lysine. Acetyl-CoA + Enzyme N6-(dihydrolipoyl)lysine <=> CoA + [Dihydrolipoyllysine-residue acetyltransferase] S-acetyldihydrolipoyllysine (R02569, EC 2.3.1.12). Catalysed by pyruvate dehydrogenase E2 component (dihydrolipoyllysine-residue acetyltransferase): muc (105669637), 105674260.
Alternative to steps 1-3: Pyruvate => Acetyl-CoA. Pyruvate + CoA + NAD+ <=> Acetyl-CoA + CO2 + NADH + H+ (R00209, EC 1.2.1.104). Catalysed by pyruvate dehydrogenase E1 component subunit alpha: 105667497, 105679856; pyruvate dehydrogenase E1 component subunit beta: 105674247, Pdhb; dihydrolipoyl dehydrogenase: 105667640; pyruvate dehydrogenase E2 component (dihydrolipoyllysine-residue acetyltransferase): muc, 105674260.
Step 4: Enzyme N6-(dihydrolipoyl)lysine <=> Enzyme N6-(lipoyl)lysine. Enzyme N6-(dihydrolipoyl)lysine + NAD+ <=> Enzyme N6-(lipoyl)lysine + NADH + H+ (R07618, EC 1.8.1.4). Catalysed by dihydrolipoyl dehydrogenase: 105667640.

## Reaction sequence 2
Step 1: Glycine + Lipoylprotein <=> [Protein]-S8-aminomethyldihydrolipoyllysine + CO2 (R03425, EC 1.4.4.2). Catalysed by glycine cleavage system P protein (glycine dehydrogenase): 105668974.
Step 2: [Protein]-S8-aminomethyldihydrolipoyllysine + Tetrahydrofolate <=> Dihydrolipoylprotein + 5,10-Methylenetetrahydrofolate + Ammonia (R04125, EC 2.1.2.10). Catalysed by glycine cleavage system T protein (aminomethyltransferase): 105671242.
Step 3: Dihydrolipoylprotein <=> Lipoylprotein. Dihydrolipoylprotein + NAD+ <=> Lipoylprotein + NADH + H+ (R03815, EC 1.8.1.4). Catalysed by dihydrolipoyl dehydrogenase: 105667640.
Step 4: From the substrate of step 2: Glycine + Tetrahydrofolate => Ammonia + 5,10-Methylenetetrahydrofolate. Glycine + Tetrahydrofolate + NAD+ <=> 5,10-Methylenetetrahydrofolate + Ammonia + CO2 + NADH + H+ (R01221, EC 1.4.1.27). Catalysed by glycine cleavage system P protein (glycine dehydrogenase): 105668974; dihydrolipoyl dehydrogenase: 105667640; glycine cleavage system T protein (aminomethyltransferase): 105671242; glycine cleavage system H protein: ppl (105675836).

## Reaction sequence 3
Step 1: Octanoyl-[acp] => [Glycine cleavage system H]-N6-octanoyl-L-lysine. Octanoyl-[acp] + Glycine cleavage system H <=> [Glycine cleavage system H]-N6-octanoyl-L-lysine + Acyl-carrier protein (R12428, EC 2.3.1.181). Catalysed by lipoyl(octanoyl) transferase 2: Lipt2 (105673794).
Step 2: [Glycine cleavage system H]-N6-octanoyl-L-lysine => Dihydrolipoylprotein. [Glycine cleavage system H]-N6-octanoyl-L-lysine + [Fe-S] cluster scaffold protein carrying a [4Fe-4S]2+ cluster + 2 S-Adenosyl-L-methionine + 2 Reduced [2Fe-2S] ferredoxin + 8 H+ <=> Dihydrolipoylprotein + [Fe-S] cluster scaffold protein + 2 Hydrogen sulfide + 4 Fe2+ + 2 L-Methionine + 2 5'-Deoxyadenosine + 2 Oxidized [2Fe-2S] ferredoxin (R12424, EC 2.8.1.8). Catalysed by lipoyl synthase: Las (105673513).
Step 3: Dihydrolipoylprotein => Enzyme N6-(dihydrolipoyl)lysine. Dihydrolipoylprotein + Lipoyl-carrier protein E2 <=> Glycine cleavage system H + Enzyme N6-(dihydrolipoyl)lysine (R12432, EC 2.3.1.204). Catalysed by lipoyltransferase 1: Lipt1 (105678768).

## Reaction sequence 4
Step 1: Octanoyl-[acp] => [Lipoyl-carrier protein E2]-N6-octanoyl-L-lysine. Octanoyl-[acp] + Lipoyl-carrier protein E2 <=> [Lipoyl-carrier protein E2]-N6-octanoyl-L-lysine + Acyl-carrier protein (R12427, EC 2.3.1.181). Catalysed by lipoyltransferase 1: Lipt1.
Step 2: [Lipoyl-carrier protein E2]-N6-octanoyl-L-lysine => Enzyme N6-(dihydrolipoyl)lysine. [Lipoyl-carrier protein E2]-N6-octanoyl-L-lysine + [Fe-S] cluster scaffold protein carrying a [4Fe-4S]2+ cluster + 2 S-Adenosyl-L-methionine + 2 Reduced [2Fe-2S] ferredoxin + 8 H+ <=> Enzyme N6-(dihydrolipoyl)lysine + [Fe-S] cluster scaffold protein + 2 Hydrogen sulfide + 4 Fe2+ + 2 L-Methionine + 2 5'-Deoxyadenosine + 2 Oxidized [2Fe-2S] ferredoxin (R12423, EC 2.8.1.8). Catalysed by lipoyl synthase: Las.
Step 3: From the substrate of step 1: Octanoyl-[acp] => [Glycine cleavage system H]-N6-octanoyl-L-lysine. Reaction R12428 (Lipt2), as in step 1 of reaction sequence 3.
Step 4: [Glycine cleavage system H]-N6-octanoyl-L-lysine => Dihydrolipoylprotein. Reaction R12424 (Las), as in step 2 of reaction sequence 3.

## Further reactions
Links Enzyme N6-(dihydrolipoyl)lysine + 2-Methylpropanoyl-CoA and [Dihydrolipoyllysine-residue (2-methylpropanoyl)transferase] S-(2-methylpropanoyl)dihydrolipoyllysine. 2-Methylpropanoyl-CoA + Enzyme N6-(dihydrolipoyl)lysine <=> CoA + [Dihydrolipoyllysine-residue (2-methylpropanoyl)transferase] S-(2-methylpropanoyl)dihydrolipoyllysine (R02662, EC 2.3.1.168). Catalysed by 2-oxoisovalerate dehydrogenase E2 component (dihydrolipoyl transacylase): Dbct (105676749).
Links Enzyme N6-(dihydrolipoyl)lysine + (S)-2-Methylbutanoyl-CoA and [Dihydrolipoyllysine-residue (2-methylpropanoyl)transferase] S-(2-methylbutanoyl)dihydrolipoyllysine. (S)-2-Methylbutanoyl-CoA + Enzyme N6-(dihydrolipoyl)lysine <=> CoA + [Dihydrolipoyllysine-residue (2-methylpropanoyl)transferase] S-(2-methylbutanoyl)dihydrolipoyllysine (R03174, EC 2.3.1.168). Catalysed by 2-oxoisovalerate dehydrogenase E2 component (dihydrolipoyl transacylase): Dbct.
Links Enzyme N6-(dihydrolipoyl)lysine + 3-Methylbutanoyl-CoA and [Dihydrolipoyllysine-residue (2-methylpropanoyl)transferase] S-(3-methylbutanoyl)dihydrolipoyllysine. 3-Methylbutanoyl-CoA + Enzyme N6-(dihydrolipoyl)lysine <=> CoA + [Dihydrolipoyllysine-residue (2-methylpropanoyl)transferase] S-(3-methylbutanoyl)dihydrolipoyllysine (R04097, EC 2.3.1.168). Catalysed by 2-oxoisovalerate dehydrogenase E2 component (dihydrolipoyl transacylase): Dbct.
2-Oxoglutarate + Thiamin diphosphate => 3-Carboxy-1-hydroxypropyl-ThPP. 2-Oxoglutarate + Thiamin diphosphate <=> 3-Carboxy-1-hydroxypropyl-ThPP + CO2 (R00621, EC 1.2.4.2). Catalysed by 2-oxoglutarate dehydrogenase E1 component: Nc73EF (105668325), 105677959.
3-Carboxy-1-hydroxypropyl-ThPP + Enzyme N6-(lipoyl)lysine <=> [Dihydrolipoyllysine-residue succinyltransferase] S-succinyldihydrolipoyllysine + Thiamin diphosphate (R03316, EC 1.2.4.2). Catalysed by 2-oxoglutarate dehydrogenase E1 component: Nc73EF, 105677959.
Links Thiamin diphosphate + 3-Methyl-2-oxobutanoic acid and 2-Methyl-1-hydroxypropyl-ThPP. 3-Methyl-2-oxobutanoic acid + Thiamin diphosphate <=> 2-Methyl-1-hydroxypropyl-ThPP + CO2 (R07599, EC 1.2.4.4). Catalysed by 2-oxoisovalerate dehydrogenase E1 component subunit alpha: BckdhA (105668893); 2-oxoisovalerate dehydrogenase E1 component subunit beta: BckdhB (105673874).
Links 2-Methyl-1-hydroxypropyl-ThPP + Enzyme N6-(lipoyl)lysine and Thiamin diphosphate + [Dihydrolipoyllysine-residue (2-methylpropanoyl)transferase] S-(2-methylpropanoyl)dihydrolipoyllysine. 2-Methyl-1-hydroxypropyl-ThPP + Enzyme N6-(lipoyl)lysine <=> [Dihydrolipoyllysine-residue (2-methylpropanoyl)transferase] S-(2-methylpropanoyl)dihydrolipoyllysine + Thiamin diphosphate (R07600, EC 1.2.4.4). Catalysed by 2-oxoisovalerate dehydrogenase E1 component subunit alpha: BckdhA; 2-oxoisovalerate dehydrogenase E1 component subunit beta: BckdhB.
Links Thiamin diphosphate + 4-Methyl-2-oxopentanoate and 3-Methyl-1-hydroxybutyl-ThPP. 4-Methyl-2-oxopentanoate + Thiamin diphosphate <=> 3-Methyl-1-hydroxybutyl-ThPP + CO2 (R07601, EC 1.2.4.4). Catalysed by 2-oxoisovalerate dehydrogenase E1 component subunit alpha: BckdhA; 2-oxoisovalerate dehydrogenase E1 component subunit beta: BckdhB.
Links 3-Methyl-1-hydroxybutyl-ThPP + Enzyme N6-(lipoyl)lysine and Thiamin diphosphate + [Dihydrolipoyllysine-residue (2-methylpropanoyl)transferase] S-(3-methylbutanoyl)dihydrolipoyllysine. 3-Methyl-1-hydroxybutyl-ThPP + Enzyme N6-(lipoyl)lysine <=> [Dihydrolipoyllysine-residue (2-methylpropanoyl)transferase] S-(3-methylbutanoyl)dihydrolipoyllysine + Thiamin diphosphate (R07602, EC 1.2.4.4). Catalysed by 2-oxoisovalerate dehydrogenase E1 component subunit alpha: BckdhA; 2-oxoisovalerate dehydrogenase E1 component subunit beta: BckdhB.
Links Thiamin diphosphate + (S)-3-Methyl-2-oxopentanoic acid and 2-Methyl-1-hydroxybutyl-ThPP. (S)-3-Methyl-2-oxopentanoic acid + Thiamin diphosphate <=> 2-Methyl-1-hydroxybutyl-ThPP + CO2 (R07603, EC 1.2.4.4). Catalysed by 2-oxoisovalerate dehydrogenase E1 component subunit alpha: BckdhA; 2-oxoisovalerate dehydrogenase E1 component subunit beta: BckdhB.
Links 2-Methyl-1-hydroxybutyl-ThPP + Enzyme N6-(lipoyl)lysine and Thiamin diphosphate + [Dihydrolipoyllysine-residue (2-methylpropanoyl)transferase] S-(2-methylbutanoyl)dihydrolipoyllysine. 2-Methyl-1-hydroxybutyl-ThPP + Enzyme N6-(lipoyl)lysine <=> [Dihydrolipoyllysine-residue (2-methylpropanoyl)transferase] S-(2-methylbutanoyl)dihydrolipoyllysine + Thiamin diphosphate (R07604, EC 1.2.4.4). Catalysed by 2-oxoisovalerate dehydrogenase E1 component subunit alpha: BckdhA; 2-oxoisovalerate dehydrogenase E1 component subunit beta: BckdhB.
Thiamin diphosphate + 2-Oxoadipate => 4-Carboxy-1-hydroxybutyryl-ThPP. 2-Oxoadipate + Thiamin diphosphate <=> 4-Carboxy-1-hydroxybutyryl-ThPP + CO2 (R13166, EC 1.2.4.-). Catalysed by 2-oxoadipate dehydrogenase E1 component: 105671323.
4-Carboxy-1-hydroxybutyryl-ThPP + Enzyme N6-(lipoyl)lysine <=> [Dihydrolipoyllysine-residue succinyltransferase] S-glutaryldihydrolipoyllysine + Thiamin diphosphate (R13167, EC 1.2.4.-). Catalysed by 2-oxoadipate dehydrogenase E1 component: 105671323.
[Dihydrolipoyllysine-residue succinyltransferase] S-glutaryldihydrolipoyllysine => Enzyme N6-(dihydrolipoyl)lysine + Glutaryl-CoA. Glutaryl-CoA + Enzyme N6-(dihydrolipoyl)lysine <=> CoA + [Dihydrolipoyllysine-residue succinyltransferase] S-glutaryldihydrolipoyllysine (R02571, EC 2.3.1.61). Catalysed by 2-oxoglutarate dehydrogenase E2 component (dihydrolipoamide succinyltransferase): 105676001.
[Dihydrolipoyllysine-residue succinyltransferase] S-succinyldihydrolipoyllysine => Succinyl-CoA + Enzyme N6-(dihydrolipoyl)lysine. Succinyl-CoA + Enzyme N6-(dihydrolipoyl)lysine <=> CoA + [Dihydrolipoyllysine-residue succinyltransferase] S-succinyldihydrolipoyllysine (R02570, EC 2.3.1.61). Catalysed by 2-oxoglutarate dehydrogenase E2 component (dihydrolipoamide succinyltransferase): 105676001.
Lipoyl-AMP => Enzyme N6-(lipoyl)lysine. Lipoyl-AMP + Lipoyl-carrier protein E2 <=> Enzyme N6-(lipoyl)lysine + AMP (R12450). Catalysed by lipoyltransferase 1: Lipt1.

The pathway described above: Lipoic acid metabolism - Linepithema humile (Argentine ant)
KEGG pathway lhu00785
Class: Metabolism > Metabolism of cofactors and vitamins

## Modules complete in this genome
Glycine cleavage system (M00621)
Pyruvate oxidation, pyruvate => acetyl-CoA (M00307)
Lipoic acid biosynthesis, eukaryotes, octanoyl-ACP => dihydrolipoyl-H (M00882)
Lipoic acid biosynthesis, animals and bacteria, octanoyl-ACP => dihydrolipoyl-H => dihydrolipoyl-E2 (M00883)
